Organism: Marchantia polymorpha
Source: MapMan bin assignment (PLAZA 5.0)

Genes assigned to this bin (2):
- Mapoly0009s0040
- Mapoly0038s0064

MapMan bin: Vesicle trafficking > post-Golgi trafficking > vacuolar protein sorting > lytic vacuole sorting receptor (VSR)
Identifier: 22.3.3.1
Parent bin: Vesicle trafficking > post-Golgi trafficking > vacuolar protein sorting
